One subsystem of EMBL GEMs Xanthomonas gardneri ICMP7383, a genome-scale metabolic model of Xanthomonas gardneri ICMP7383: 4 reactions and 1 gene.
The model file names no subsystems; reactions are grouped by the subsystem or pathway that their identifiers have in BiGG, VMH, KEGG or MetaCyc, so a group may be only a fragment of its pathway.

reaction | equation | compartment | EC | gene rule | PMID
3 4 dihydroxyphenylacetate 2 3 dioxygenase | O2 + 3-4-Dihydroxyphenylacetate → H+ + 2-Hydroxy-5-carboxymethylmuconate-Semialdehyde | cytosol | 1.13.11.15 | - | -
4 carboxy 2 hydroxymuconate 6 semialdehyde dehydrogenase | H2O + NAD+ + 2-Hydroxy-5-carboxymethylmuconate-Semialdehyde → 2 H+ + NADH + 5-Carboxymethyl-2-hydroxymuconate | cytosol | 1.2.1.60 | - | -
5 carboxymethyl 2 hydroxymuconate delta isomerase | 5-Carboxymethyl-2-hydroxymuconate → 5-Carboxy-2-oxohept-3-enedioate | cytosol | 5.3.3.10 | - | -
5 carboxy 2 oxohept 3 enedioate decarboxylation | H+ + 5-Carboxy-2-oxohept-3-enedioate → CO2 + 2-Hydroxyhepta-2-4-dienedioate | cytosol | - | XJ27_RS21795 [WP_006448454_1] | -

Subsystem: 4 hydroxyphenylacetate catabolism